A KEGG organism pathway
Organism: Bacteroides helcogenes (Prokaryotes > Bacteria > Bacteroidota > Bacteroides)
Derived from the reference map by orthology, which does not show that the pathway is active here.

[Genes]
* Bache_0259: outer membrane efflux protein [K12340]
* Bache_2710: outer membrane efflux protein [K12340]
* Bache_1096: outer membrane efflux protein [K12340]
* Bache_0924: protein translocase subunit secF;protein translocase subunit secD [K12257]
* Bache_1043: preprotein translocase, SecE subunit [K03073]
* Bache_1544: protein translocase subunit secG [K03075]
* Bache_1076: protein translocase subunit secY/sec61 alpha [K03076]
* Bache_1698: protein translocase subunit yajC [K03210]
* Bache_2504: protein translocase subunit yidC [K03217]
* Bache_1529: protein translocase subunit secA [K03070; EC 7.4.2.8]
* Bache_2276: signal recognition particle-docking protein FtsY [K03110]
* Bache_1823: signal recognition particle subunit FFH/SRP54 (srp54) [K03106; EC 3.6.5.4]
* Bache_1323: twin-arginine translocation protein, TatA/E family subunit [K03116]
* Bache_1324: Sec-independent protein translocase TatC [K03118]

Name of this pathway: Bacterial secretion system - Bacteroides helcogenes
KEGG pathway bhl03070
Class: Environmental Information Processing > Membrane transport
